Butanoate metabolism in Rickettsia parkeri (strain Portsmouth)
Subsystem of Path2Models BMID000000141973, a genome-scale metabolic model of Rickettsia parkeri (strain Portsmouth). It holds 10 reactions and 17 genes.
The model assigns no subsystems; reactions are grouped by the KEGG pathway of their KEGG reaction, so a group may be only a fragment of its pathway. Arrows are two-way because the pipeline did not curate directions.

reaction | equation | compartment | EC | gene rule | PMID
MNXR36007_i: R04254 | CoA + poly(3-hydroxybutyrate) <-> (R)-3-hydroxybutanoyl-CoA(4-) | intracellular | 2.3.1.- | MC1_06335 | -
MNXR11014_i: (R)-3-Hydroxybutanoyl-CoA:NADP+ oxidoreductase | H(+) + acetoacetyl-CoA(4-) + NADPH <-> (R)-3-hydroxybutanoyl-CoA(4-) + NADP(+) | intracellular | 1.1.1.36 | MC1_00340 | -
MNXR5688_i: (S)-3-Hydroxybutanoyl-CoA:NADP+ oxidoreductase | H(+) + acetoacetyl-CoA(4-) + NADPH <-> (S)-3-hydroxybutanoyl-CoA(4-) + NADP(+) | intracellular | 1.1.1.157, 1.1.1.35 | MC1_04740 | -
MNXR2899_i: (S)-3-Hydroxybutanoyl-CoA:NAD+ oxidoreductase | H(+) + NADH(2-) + acetoacetyl-CoA(4-) <-> (S)-3-hydroxybutanoyl-CoA(4-) + NAD(+) | intracellular | 1.1.1.157, 1.1.1.211, 1.1.1.35 | MC1_04740 | -
MNXR943_i: (R)-3-Hydroxybutanoate:NAD+ oxidoreductase | (R)-3-hydroxybutanoate + NAD(+) <-> H(+) + NADH(2-) + acetoacetate | intracellular | 1.1.1.30 | MC1_07550 or MC1_07555 | -
MNXR3946_i: succinyl-CoA:acetoacetate CoA-transferase | acetoacetate + succinyl-CoA(5-) <-> acetoacetyl-CoA(4-) + succinate(2-) | intracellular | 2.8.3.5 | MC1_05065 or MC1_05070 | -
MNXR341_i: Acetyl-CoA:acetyl-CoA C-acetyltransferase | CoA + acetoacetyl-CoA(4-) <-> 2 acetyl-CoA(4-) | intracellular | 2.3.1.16, 2.3.1.9 | MC1_06330 | -
MNXR4175_i: Acetyl-CoA:formate C-acetyltransferase | CoA + pyruvate <-> acetyl-CoA(4-) + formate | intracellular | 1.97.1.4, 2.3.1.54 | MC1_01935 or MC1_01940 or MC1_03885 or MC1_04350 or MC1_06830 | -
MNXR56605_i: pyruvate:ferredoxin 2-oxidoreductase (CoA-acetylating) | H(+) + CO(2) + reduced ferredoxin + acetyl-CoA(4-) <-> CoA + oxidized ferredoxin + pyruvate | intracellular | 1.2.7.-, 1.2.7.1 | MC1_01935 or MC1_01940 or MC1_03885 or MC1_04350 or MC1_06830 | -
MNXR35686_i: Succinate:ubiquinone oxidoreductase | succinate(2-) + Ubiquinone <-> Ubiquinol + fumarate(2-) | intracellular | 1.3.5.1 | MC1_00430 or MC1_00945 or MC1_00955 or MC1_00960 | -